Regulon: Bostr.8819s0173 targets
Species: Boechera stricta
Database: PlantRegMap
Method: promoter scan with the factor's binding motif, no further support

Genes with the motif in their promoter (430):
Bostr.12722s0009, Bostr.6251s0121, Bostr.10273s0147, Bostr.0124s0178, Bostr.15697s0192, Bostr.5763s0031, Bostr.7867s1210, Bostr.23794s0663, Bostr.7305s0081, Bostr.2978s0003, Bostr.19424s0952, Bostr.25993s0243, Bostr.7128s0546, Bostr.13208s0023, Bostr.26675s0310, Bostr.29514s0021, Bostr.25463s0361, Bostr.7867s1497, Bostr.26959s0004, Bostr.25463s0381, Bostr.3279s0034, Bostr.20903s0119, Bostr.7867s0425, Bostr.13671s0481, Bostr.26833s0967,
Bostr.6864s0215, Bostr.10273s0121, Bostr.4129s0001, Bostr.25219s0217, Bostr.28625s0031, Bostr.7128s0382, Bostr.22252s0133, Bostr.20903s0191, Bostr.10689s0108, Bostr.24513s0161, Bostr.13129s0025, Bostr.19424s0196, Bostr.27895s0139, Bostr.26326s0127, Bostr.0568s0080, Bostr.15697s0141, Bostr.26959s0263, Bostr.13158s0103, Bostr.26833s0948, Bostr.20903s0128, Bostr.2983s0014, Bostr.2902s0192, Bostr.20903s0024, Bostr.2128s0037, Bostr.25219s0239,
Bostr.13129s0242, Bostr.19424s0845, Bostr.26833s0888, Bostr.26833s0294, Bostr.2021s0093, Bostr.4824s0016, Bostr.18473s0227, Bostr.27991s0209, Bostr.27991s0009, Bostr.26959s0236, Bostr.10040s0272, Bostr.6864s0137, Bostr.22252s0346, Bostr.16327s0003, Bostr.26833s0521, Bostr.29044s0076, Bostr.20505s0157, Bostr.19424s0002, Bostr.20903s0039, Bostr.2392s0010, Bostr.15774s0260, Bostr.29514s0020, Bostr.3359s0122, Bostr.6758s0060, Bostr.3288s0007,
Bostr.25993s0474, Bostr.26833s0742, Bostr.1774s0028, Bostr.7867s0103, Bostr.21879s0002, Bostr.9600s0023, Bostr.22252s0192, Bostr.13129s0028, Bostr.18473s0178, Bostr.21382s0001, Bostr.22252s0069, Bostr.0124s0158, Bostr.29223s0154, Bostr.3640s0039, Bostr.12302s0087, Bostr.19424s0653, Bostr.26959s0125, Bostr.26833s0224, Bostr.13671s0368, Bostr.26675s0423, Bostr.18351s0199, Bostr.20129s0048, Bostr.25219s0468, Bostr.6758s0083, Bostr.9638s0017,
Bostr.0556s0455, Bostr.7867s0291, Bostr.19424s0447, Bostr.10273s0067, Bostr.29044s0075, Bostr.18473s0288, Bostr.30275s0363, Bostr.26833s0763, Bostr.29044s0066, Bostr.10064s0008, Bostr.1774s0029, Bostr.9017s0014, Bostr.7867s1203, Bostr.29514s0066, Bostr.20129s0541, Bostr.18473s0008, Bostr.26675s0404, Bostr.23794s0192, Bostr.12645s0038, Bostr.20129s0047, Bostr.18473s0295, Bostr.24513s0193, Bostr.10040s0232, Bostr.7128s0227, Bostr.25219s0399,
Bostr.26959s0380, Bostr.25993s0480, Bostr.19424s0691, Bostr.0556s0563, Bostr.2128s0089, Bostr.6251s0082, Bostr.0556s0412, Bostr.15697s0446, Bostr.19424s0654, Bostr.26833s0240, Bostr.7867s0295, Bostr.25219s0528, Bostr.6758s0010, Bostr.3751s0012, Bostr.19424s0489, Bostr.26228s0001, Bostr.10058s0022, Bostr.26833s0262, Bostr.12302s0075, Bostr.25463s0380, Bostr.26959s0359, Bostr.18473s0318, Bostr.24513s0194, Bostr.7867s0712, Bostr.28794s0033,
Bostr.6251s0076, Bostr.3148s0050, Bostr.26833s0795, Bostr.0568s0428, Bostr.23794s0201, Bostr.23794s0050, Bostr.15654s0068, Bostr.2021s0097, Bostr.24513s0065, Bostr.25463s0110, Bostr.20903s0023, Bostr.7867s0981, Bostr.7128s0236, Bostr.0556s0560, Bostr.19424s0392, Bostr.18351s0011, Bostr.10273s0374, Bostr.26959s0210, Bostr.21419s0001, Bostr.10040s0179, Bostr.29246s0036, Bostr.9638s0014, Bostr.7128s0395, Bostr.26527s0302, Bostr.10689s0099,
Bostr.26959s0171, Bostr.2570s0346, Bostr.19424s0902, Bostr.26959s0213, Bostr.6864s0109, Bostr.7867s0290, Bostr.26527s0140, Bostr.10273s0223, Bostr.20505s0017, Bostr.18473s0007, Bostr.7867s1523, Bostr.28625s0186, Bostr.13129s0110, Bostr.26833s0747, Bostr.15697s0108, Bostr.15697s0368, Bostr.10089s0023, Bostr.28625s0310, Bostr.1040s0039, Bostr.28625s0125, Bostr.7867s0414, Bostr.7903s0017, Bostr.7867s0109, Bostr.7867s0906, Bostr.10273s0345,
Bostr.7867s0108, Bostr.7903s0066, Bostr.2983s0159, Bostr.25219s0189, Bostr.18351s0254, Bostr.5022s0068, Bostr.22252s0198, Bostr.30275s0056, Bostr.7128s0420, Bostr.7867s1398, Bostr.10199s0127, Bostr.29827s0265, Bostr.22252s0347, Bostr.29827s0222, Bostr.13158s0040, Bostr.16335s0001, Bostr.27991s0056, Bostr.15697s0074, Bostr.23794s0107, Bostr.26326s0132, Bostr.25993s0546, Bostr.13208s0033, Bostr.26675s0009, Bostr.6864s0267, Bostr.20055s0009,
Bostr.25463s0309, Bostr.10040s0037, Bostr.20129s0544, Bostr.20903s0101, Bostr.10040s0343, Bostr.12659s0016, Bostr.26527s0452, Bostr.26959s0314, Bostr.24399s0024, Bostr.8819s0048, Bostr.29044s0030, Bostr.0124s0090, Bostr.6371s0001, Bostr.12659s0170, Bostr.13944s0001, Bostr.2021s0101, Bostr.25993s0096, Bostr.13129s0249, Bostr.25463s0104, Bostr.27895s0009, Bostr.25219s0259, Bostr.12302s0109, Bostr.24399s0027, Bostr.3640s0133, Bostr.0556s0402,
Bostr.25463s0290, Bostr.7867s0559, Bostr.26527s0348, Bostr.20903s0027, Bostr.29514s0016, Bostr.3979s0001, Bostr.5325s0044, Bostr.9345s0017, Bostr.20055s0082, Bostr.26527s0217, Bostr.0124s0040, Bostr.23794s0357, Bostr.10040s0180, Bostr.7128s0532, Bostr.26833s0005, Bostr.13158s0039, Bostr.25219s0203, Bostr.26833s0920, Bostr.25993s0220, Bostr.13671s0213, Bostr.26326s0085, Bostr.29827s0225, Bostr.17775s0029, Bostr.25993s0405, Bostr.22252s0339,
Bostr.13129s0157, Bostr.2902s0353, Bostr.30275s0312, Bostr.15697s0144, Bostr.26833s0485, Bostr.18473s0130, Bostr.12645s0041, Bostr.13129s0203, Bostr.2983s0080, Bostr.8819s0186, Bostr.7867s0920, Bostr.26959s0008, Bostr.12302s0132, Bostr.26959s0417, Bostr.10273s0366, Bostr.26833s0484, Bostr.23794s0865, Bostr.27991s0203, Bostr.8819s0062, Bostr.25219s0345, Bostr.12659s0011, Bostr.25463s0398, Bostr.15774s0275, Bostr.20055s0019, Bostr.22157s0070,
Bostr.18351s0035, Bostr.7200s0119, Bostr.3640s0038, Bostr.2902s0177, Bostr.15697s0177, Bostr.0556s0491, Bostr.7867s0445, Bostr.25219s0238, Bostr.19424s1087, Bostr.7867s1230, Bostr.27991s0180, Bostr.29827s0224, Bostr.18473s0198, Bostr.7128s0526, Bostr.29827s0264, Bostr.19424s0393, Bostr.26527s0349, Bostr.7200s0093, Bostr.30275s0429, Bostr.13208s0032, Bostr.7867s0410, Bostr.20129s0065, Bostr.13208s0054, Bostr.25463s0038, Bostr.25993s0149,
Bostr.0568s0183, Bostr.26833s0969, Bostr.3359s0016, Bostr.15697s0014, Bostr.25219s0007, Bostr.25219s0004, Bostr.3148s0141, Bostr.9638s0088, Bostr.0556s0431, Bostr.13671s0251, Bostr.20129s0196, Bostr.10040s0224, Bostr.23794s0078, Bostr.29223s0104, Bostr.10058s0034, Bostr.27895s0164, Bostr.19424s0565, Bostr.15697s0325, Bostr.26833s0442, Bostr.26959s0212, Bostr.13158s0224, Bostr.27991s0039, Bostr.2570s0205, Bostr.0568s0517, Bostr.11793s0118,
Bostr.5763s0016, Bostr.27991s0204, Bostr.19424s0144, Bostr.19424s0510, Bostr.26833s0148, Bostr.2902s0092, Bostr.16335s0024, Bostr.1774s0039, Bostr.10273s0146, Bostr.19424s1081, Bostr.26833s0263, Bostr.25219s0297, Bostr.5342s0017, Bostr.18473s0386, Bostr.0556s0558, Bostr.0597s0197, Bostr.19424s0936, Bostr.22252s0132, Bostr.26833s0090, Bostr.13208s0034, Bostr.23794s0365, Bostr.2021s0063, Bostr.26326s0137, Bostr.29505s0027, Bostr.7128s0407,
Bostr.3751s0048, Bostr.7867s0145, Bostr.7903s0135, Bostr.6864s0036, Bostr.22157s0016, Bostr.0124s0153, Bostr.10689s0107, Bostr.0568s0083, Bostr.23794s0267, Bostr.18351s0003, Bostr.9345s0013, Bostr.15697s0413, Bostr.7305s0080, Bostr.13158s0078, Bostr.2983s0046, Bostr.6864s0268, Bostr.0556s0745, Bostr.10273s0369, Bostr.23794s0247, Bostr.28625s0194, Bostr.19424s0652, Bostr.3148s0122, Bostr.7867s0172, Bostr.12302s0012, Bostr.26833s0666,
Bostr.30057s0028, Bostr.3148s0199, Bostr.2983s0025, Bostr.20129s0334, Bostr.0556s0219, Bostr.19424s0250, Bostr.20903s0159, Bostr.3640s0135, Bostr.19424s0877, Bostr.13130s0001, Bostr.8819s0067, Bostr.0556s0798, Bostr.8169s0058, Bostr.8819s0049, Bostr.26833s0225, Bostr.23794s0366, Bostr.3148s0109, Bostr.23794s0754, Bostr.29044s0107, Bostr.0556s0113, Bostr.3148s0018, Bostr.3148s0261, Bostr.19424s1123, Bostr.26833s0633, Bostr.9600s0019,
Bostr.25219s0497, Bostr.26833s0515, Bostr.6758s0032, Bostr.25463s0391, Bostr.2983s0183
